Organism: Acetobacteroides hydrogenigenes. Proteins placed by automatic annotation (unreviewed entries).

Sub-pathway: 1-deoxy-D-xylulose 5-phosphate from D-glyceraldehyde 3-phosphate and pyruvate
Step 1 of 1: 1-deoxy-D-xylulose-5-phosphate synthase (EC 2.2.1.7). Genes: dxs (CLV25_12424, A0A4R2E381)
  D-glyceraldehyde 3-phosphate + pyruvate + H(+) = 1-deoxy-D-xylulose 5-phosphate + CO2 [RHEA:12605]

Pathway: 1-deoxy-D-xylulose 5-phosphate biosynthesis (metabolic intermediate biosynthesis) in Acetobacteroides hydrogenigenes.
